Organism: Catenaria anguillulae PL171. Proteins placed by automatic annotation (unreviewed entries).

Member: ribonucleoside-diphosphate reductase (EC 1.17.4.1). Genes: BCR44DRAFT_1480349 (A0A1Y2HC98)
  a 2'-deoxyribonucleoside 5'-diphosphate + [thioredoxin]-disulfide + H2O = a ribonucleoside 5'-diphosphate + [thioredoxin]-dithiol [RHEA:23252]

Pathway: DNA replication (genetic information processing) in Catenaria anguillulae PL171.
